Organism: Faecalitalea cylindroides. Proteins placed by automatic annotation (unreviewed entries).

Sub-pathway: (S)-dihydroorotate from bicarbonate
Step 1 of 3: carbamoyl-phosphate synthase (glutamine-hydrolyzing) (EC 6.3.5.5); glutaminase (EC 3.5.1.2). Genes: carA (B5F14_04085, A0A1Y4M348)
  hydrogencarbonate + L-glutamine + 2 ATP + H2O = carbamoyl phosphate + L-glutamate + 2 ADP + phosphate + 2 H(+) [RHEA:18633]
  L-glutamine + H2O = L-glutamate + NH4(+) [RHEA:15889]
Step 1 of 3: carbamoyl-phosphate synthase (glutamine-hydrolyzing) (EC 6.3.5.5); carbamoyl-phosphate synthase (ammonia) (EC 6.3.4.16). Genes: carB (B5F14_02775, A0A1Y4M4C1)
  hydrogencarbonate + L-glutamine + 2 ATP + H2O = carbamoyl phosphate + L-glutamate + 2 ADP + phosphate + 2 H(+) [RHEA:18633]
  hydrogencarbonate + NH4(+) + 2 ATP = carbamoyl phosphate + 2 ADP + phosphate + 2 H(+) [RHEA:18029]
Step 2 of 3: aspartate carbamoyltransferase (EC 2.1.3.2). Genes: pyrB (B5F14_02765, A0A1Y4M053)
  carbamoyl phosphate + L-aspartate = N-carbamoyl-L-aspartate + phosphate + H(+) [RHEA:20013]
Step 3 of 3: dihydroorotase (EC 3.5.2.3). Genes: pyrC (B5F14_02770, A0A1Y4M2H9)
  (S)-dihydroorotate + H2O = N-carbamoyl-L-aspartate + H(+) [RHEA:24296]

Sub-pathway: orotate from (S)-dihydroorotate (NAD(+) route)
Step 1 of 1: dihydroorotate dehydrogenase (NAD(+)) (EC 1.3.1.14). Genes: pyrD (B5F14_08730, A0A1Y4LLH5)
  (S)-dihydroorotate + NAD(+) = orotate + NADH + H(+) [RHEA:13513]
  (S)-dihydroorotate + A = orotate + AH2 [RHEA:18073]

Sub-pathway: UMP from orotate
Step 1 of 2: orotate phosphoribosyltransferase (EC 2.4.2.10). Genes: pyrE (B5F14_00200, A0A1Y4M0Z5)
  orotidine 5'-phosphate + diphosphate = orotate + 5-phospho-alpha-D-ribose 1-diphosphate [RHEA:10380]
Step 2 of 2: orotidine-5'-phosphate decarboxylase (EC 4.1.1.23). Genes: pyrF (B5F14_08735, A0A1Y4LPU1)
  orotidine 5'-phosphate + H(+) = UMP + CO2 [RHEA:11596]

Not placed at a step:
Other members. Genes: pyrK (B5F14_08725, A0A1Y4LLJ7)

Pathway: UMP biosynthesis via de novo pathway (pyrimidine metabolism) in Faecalitalea cylindroides.
